L-fucose degradation in Romboutsia ilealis

Class: Carbohydrate degradation. Proteins placed by automatic annotation (unreviewed entries).

Sub-pathway: L-lactaldehyde and glycerone phosphate from L-fucose
Step 1 of 3: L-fucose isomerase (EC 5.3.1.25). Genes: fucI (CRIB_1298, A0A1V1I1A7)
  L-fucose = L-fuculose [RHEA:17233]
